A KEGG organism pathway
Organism: Rosistilla oblonga (Prokaryotes > Bacteria > Planctomycetota > Rosistilla)
The steps and any description are KEGG's general ones. This genome's genes are matched to them by orthology.

Reaction sequence 1:
Step 1: GDP-mannose => GDP-4-dehydro-6-deoxy-D-mannose. GDP-mannose <=> GDP-4-dehydro-6-deoxy-D-mannose + H2O (R00888, EC 4.2.1.47). Catalysed by GDPmannose 4,6-dehydratase: gmd_1 (CA51_21800), gmd_2 (CA51_25970).
Step 2: GDP-4-dehydro-6-deoxy-D-mannose => GDP-L-fucose. GDP-L-fucose + NADP+ <=> GDP-4-dehydro-6-deoxy-D-mannose + NADPH + H+ (R05692, EC 1.1.1.271). Catalysed by GDP-L-fucose synthase: fcl (CA51_20190).

Reaction sequence 2 (genes listed for only part of it):
Step 1: D-Glucose 1-phosphate => dTDP-glucose. dTTP + D-Glucose 1-phosphate <=> Diphosphate + dTDP-glucose (R02328, EC 2.7.7.24). Catalysed by glucose-1-phosphate thymidylyltransferase: rmlA2 (CA51_24530).
Step 2: dTDP-glucose => dTDP-4-oxo-6-deoxy-D-glucose. dTDP-glucose <=> dTDP-4-oxo-6-deoxy-D-glucose + H2O (R06513, EC 4.2.1.46). Catalysed by dTDP-glucose 4,6-dehydratase: rffG (CA51_25960).
Step 3: dTDP-4-oxo-6-deoxy-D-glucose => dTDP-4-dehydro-beta-L-rhamnose. Reaction R06514. No gene is listed for this step.
Step 4: dTDP-4-dehydro-beta-L-rhamnose => dTDP-L-rhamnose. dTDP-L-rhamnose + NADP+ <=> dTDP-4-dehydro-beta-L-rhamnose + NADPH + H+ (R02777, EC 1.1.1.133). Catalysed by dTDP-4-dehydrorhamnose reductase: rmlD (CA51_31290).

Reaction sequence 3 (genes listed for only part of it):
Step 1: UDP-N-acetyl-alpha-D-glucosamine => UDP-N-acetyl-2-amino-2-deoxy-D-glucuronate. UDP-N-acetyl-alpha-D-glucosamine + 2 NAD+ + H2O <=> UDP-N-acetyl-2-amino-2-deoxy-D-glucuronate + 2 NADH + 2 H+ (R00421, EC 1.1.1.136). Catalysed by UDP-N-acetyl-D-glucosamine dehydrogenase: wbpA (CA51_11650).
Step 2: UDP-N-acetyl-2-amino-2-deoxy-D-glucuronate => UDP-2-acetamido-2-deoxy-alpha-D-ribo-hex-3-uluronate. UDP-N-acetyl-2-amino-2-deoxy-D-glucuronate + NAD+ <=> UDP-2-acetamido-2-deoxy-alpha-D-ribo-hex-3-uluronate + NADH + H+ (R10140, EC 1.1.1.335). Catalysed by UDP-N-acetyl-2-amino-2-deoxyglucuronate dehydrogenase: gfo_3 (CA51_12660).
Step 3: UDP-2-acetamido-2-deoxy-alpha-D-ribo-hex-3-uluronate => UDP-2-acetamido-3-amino-2,3-dideoxy-alpha-D-glucuronate. Reaction R10141. No gene is listed for this step.
Step 4: UDP-2-acetamido-3-amino-2,3-dideoxy-alpha-D-glucuronate => UDP-2,3-diacetamido-2,3-dideoxy-alpha-D-glucuronate. Acetyl-CoA + UDP-2-acetamido-3-amino-2,3-dideoxy-alpha-D-glucuronate <=> CoA + UDP-2,3-diacetamido-2,3-dideoxy-alpha-D-glucuronate (R10100, EC 2.3.1.201). Catalysed by UDP-2-acetamido-3-amino-2,3-dideoxy-glucuronate N-acetyltransferase: fdtC_1 (CA51_14950).
Step 5: UDP-2,3-diacetamido-2,3-dideoxy-alpha-D-glucuronate => UDP-2,3-diacetamido-2,3-dideoxy-alpha-D-mannuronate. Reaction R09600. No gene is listed for this step.

Reaction sequence 4 (genes listed for only part of it):
Step 1: UDP-N-acetyl-alpha-D-glucosamine => UDP-2-acetamido-2,6-dideoxy-beta-L-arabino-hexos-4-ulose. UDP-N-acetyl-alpha-D-glucosamine <=> UDP-2-acetamido-2,6-dideoxy-beta-L-arabino-hexos-4-ulose + H2O (R09697, EC 4.2.1.115). Catalysed by UDP-N-acetylglucosamine 4,6-dehydratase: pseB (CA51_18050).
Step 2: UDP-2-acetamido-2,6-dideoxy-beta-L-arabino-hexos-4-ulose => UDP-4-amino-4,6-dideoxy-N-acetyl-beta-L-altrosamine. Reaction R09825. No gene is listed for this step.
Step 3: UDP-4-amino-4,6-dideoxy-N-acetyl-beta-L-altrosamine => UDP-2,4-bis(acetamido)-2,4,6-trideoxy-beta-L-altropyranose. Reaction R09842. No gene is listed for this step.
Step 4: UDP-2,4-bis(acetamido)-2,4,6-trideoxy-beta-L-altropyranose => 2,4-Bis(acetamido)-2,4,6-trideoxy-beta-L-altropyranose. Reaction R09834. No gene is listed for this step.
Step 5: 2,4-Bis(acetamido)-2,4,6-trideoxy-beta-L-altropyranose => Pseudaminic acid. 2,4-Bis(acetamido)-2,4,6-trideoxy-beta-L-altropyranose + Phosphoenolpyruvate + H2O <=> Pseudaminic acid + Orthophosphate (R09841, EC 2.5.1.97). Catalysed by pseudaminic acid synthase: pseI (CA51_18000).
Step 6: Pseudaminic acid => CMP-pseudaminic acid. Pseudaminic acid + CTP <=> CMP-pseudaminic acid + Diphosphate (R09843, EC 2.7.7.81). Catalysed by pseudaminic acid cytidylyltransferase: neuA (CA51_18030).

Further reactions:
- UDP-glucose => UDP-glucuronate. UDP-glucose + H2O + 2 NAD+ <=> UDP-glucuronate + 2 NADH + 2 H+ (R00286, EC 1.1.1.22). Catalysed by UDPglucose 6-dehydrogenase: tuaD (CA51_28560).
- CDP-3,6-dideoxy-D-glucose <=> CDP-3,6-dideoxy-D-mannose (R04266, EC 5.1.3.10). Catalysed by CDP-paratose 2-epimerase: rfbE (CA51_25980).
- UDP-N-acetyl-alpha-D-glucosamine <=> UDP-N-acetyl-D-mannosamine (R00420, EC 5.1.3.14). Catalysed by UDP-N-acetylglucosamine 2-epimerase (non-hydrolysing): wecB_1 (CA51_24440), wecB_2 (CA51_25950).
- D-Mannose 1-phosphate <=> GDP-mannose. GTP + D-Mannose 1-phosphate <=> Diphosphate + GDP-mannose (R00885, EC 2.7.7.13). Catalysed by mannose-1-phosphate guanylyltransferase: manC (CA51_12300).
- N-Acetyl-alpha-D-glucosamine 1-phosphate => UDP-N-acetyl-alpha-D-glucosamine. UTP + N-Acetyl-alpha-D-glucosamine 1-phosphate <=> Diphosphate + UDP-N-acetyl-alpha-D-glucosamine (R00416, EC 2.7.7.23). Catalysed by bifunctional UDP-N-acetylglucosamine pyrophosphorylase / glucosamine-1-phosphate N-acetyltransferase: glmU_1 (CA51_46090).

Other genes on the map:
- CA51_06170: UDP-glucose 4-epimerase [K01784; EC 5.1.3.2]
- arnA (CA51_21510): Bifunctional polymyxin resistance protein ArnA [K01784; EC 5.1.3.2]
- galE (CA51_42810): UDP-glucose 4-epimerase [K01784; EC 5.1.3.2]
- rfbB (CA51_00640): dTDP-glucose 4,6-dehydratase [K08679; EC 5.1.3.6]
- yvyI (CA51_01830): Putative mannose-6-phosphate isomerase YvyI [K01809; EC 5.3.1.8]
- glmM (CA51_15710): Phosphoglucosamine mutase [K01840; EC 5.4.2.8]

Name of this pathway: O-Antigen nucleotide sugar biosynthesis - Rosistilla oblonga
KEGG pathway rol00541
Class: Metabolism > Glycan biosynthesis and metabolism

Modules complete in this genome:
- CMP-KDO biosynthesis, ribulose-5P => CMP-KDO (M00063)
- GDP-L-Fuc biosynthesis, GDP-Man => GDP-L-Fuc (M01016)
